Protein lipoylation via endogenous pathway in Sphaerosporella brunnea

Class: Protein modification. Proteins placed by automatic annotation (unreviewed entries).

Sub-pathway: protein N(6)-(lipoyl)lysine from octanoyl-[acyl-carrier-protein]
Step 2 of 2: lipoyl synthase (EC 2.8.1.8). Genes: FN846DRAFT_1003217 (A0A5J5FAY9)
  [[Fe-S] cluster scaffold protein carrying a second [4Fe-4S](2+) cluster] + N(6)-octanoyl-L-lysyl-[protein] + 2 oxidized [2Fe-2S]-[ferredoxin] + 2 S-adenosyl-L-methionine + 4 H(+) = [[Fe-S] cluster scaffold protein] + N(6)-[(R)-dihydrolipoyl]-L-lysyl-[protein] + 4 Fe(3+) + 2 hydrogen sulfide + 2 5'-deoxyadenosine + 2 L-methionine + 2 reduced [2Fe-2S]-[ferredoxin] [RHEA:16585]

Not placed at a step:
Other members. Genes: FN846DRAFT_477705 (A0A5J5FC42)
